# RNA biosynthesis > RNA polymerase II-dependent transcription > transcription initiation > TFIIe basal transcription factor heterodimer > subunit alpha

Organism: Carpinus fangiana
Source: MapMan bin assignment (PLAZA 5.0)

Genes assigned to this bin (1):
- Cfa016042

Identifier: 15.3.3.3.1
Parent bin: RNA biosynthesis > RNA polymerase II-dependent transcription > transcription initiation > TFIIe basal transcription factor heterodimer
